A KEGG organism pathway
Organism: Klebsiella quasipneumoniae (Prokaryotes > Bacteria > Enterobacteria > Klebsiella)
The steps and any description are KEGG's general ones. This genome's genes are matched to them by orthology.

Reaction sequence 1
1. 5-Phospho-alpha-D-ribose 1-diphosphate + L-Glutamine => 5-Phosphoribosylamine. 5-Phosphoribosylamine + Diphosphate + L-Glutamate <=> L-Glutamine + 5-Phospho-alpha-D-ribose 1-diphosphate + H2O (R01072, EC 2.4.2.14). Catalysed by amidophosphoribosyltransferase: AVR78_22815.
2. 5-Phosphoribosylamine => 5'-Phosphoribosylglycinamide. ATP + 5-Phosphoribosylamine + Glycine <=> ADP + Orthophosphate + 5'-Phosphoribosylglycinamide (R04144, EC 6.3.4.13). Catalysed by phosphoribosylamine---glycine ligase: AVR78_05800.
3. 5'-Phosphoribosylglycinamide => 5'-Phosphoribosyl-N-formylglycinamide. 10-Formyltetrahydrofolate + 5'-Phosphoribosylglycinamide <=> Tetrahydrofolate + 5'-Phosphoribosyl-N-formylglycinamide (R04325, EC 2.1.2.2). Catalysed by phosphoribosylglycinamide formyltransferase 1: AVR78_23720. Alternatively: Formate + ATP + 5'-Phosphoribosylglycinamide <=> ADP + Orthophosphate + 5'-Phosphoribosyl-N-formylglycinamide (R06974, EC 6.3.1.21). Catalysed by phosphoribosylglycinamide formyltransferase 2: AVR78_20920.
4. 5'-Phosphoribosyl-N-formylglycinamide => 2-(Formamido)-N1-(5'-phosphoribosyl)acetamidine. ATP + 5'-Phosphoribosyl-N-formylglycinamide + L-Glutamine + H2O <=> ADP + Orthophosphate + 2-(Formamido)-N1-(5'-phosphoribosyl)acetamidine + L-Glutamate (R04463, EC 6.3.5.3). Catalysed by phosphoribosylformylglycinamidine synthase: AVR78_23985.
5. 2-(Formamido)-N1-(5'-phosphoribosyl)acetamidine => Aminoimidazole ribotide. ATP + 2-(Formamido)-N1-(5'-phosphoribosyl)acetamidine <=> ADP + Orthophosphate + Aminoimidazole ribotide (R04208, EC 6.3.3.1). Catalysed by phosphoribosylformylglycinamidine cyclo-ligase: AVR78_23715.
6. Aminoimidazole ribotide => 5-Carboxyamino-1-(5-phospho-D-ribosyl)imidazole. ATP + Aminoimidazole ribotide + HCO3- <=> ADP + Orthophosphate + 5-Carboxyamino-1-(5-phospho-D-ribosyl)imidazole (R07404, EC 6.3.4.18). Catalysed by 5-(carboxyamino)imidazole ribonucleotide synthase: AVR78_10785.
7. 5-Carboxyamino-1-(5-phospho-D-ribosyl)imidazole <=> 1-(5-Phospho-D-ribosyl)-5-amino-4-imidazolecarboxylate (R07405, EC 5.4.99.18). Catalysed by 5-(carboxyamino)imidazole ribonucleotide mutase: AVR78_10790.
8. 1-(5-Phospho-D-ribosyl)-5-amino-4-imidazolecarboxylate <=> 1-(5'-Phosphoribosyl)-5-amino-4-(N-succinocarboxamide)-imidazole. ATP + 1-(5-Phospho-D-ribosyl)-5-amino-4-imidazolecarboxylate + L-Aspartate <=> ADP + Orthophosphate + 1-(5'-Phosphoribosyl)-5-amino-4-(N-succinocarboxamide)-imidazole (R04591, EC 6.3.2.6). Catalysed by phosphoribosylaminoimidazole-succinocarboxamide synthase: AVR78_23640.
9. 1-(5'-Phosphoribosyl)-5-amino-4-(N-succinocarboxamide)-imidazole <=> 1-(5'-Phosphoribosyl)-5-amino-4-imidazolecarboxamide. 1-(5'-Phosphoribosyl)-5-amino-4-(N-succinocarboxamide)-imidazole <=> Fumarate + 1-(5'-Phosphoribosyl)-5-amino-4-imidazolecarboxamide (R04559, EC 4.3.2.2). Catalysed by adenylosuccinate lyase: AVR78_14760.
10. 1-(5'-Phosphoribosyl)-5-amino-4-imidazolecarboxamide => 1-(5'-Phosphoribosyl)-5-formamido-4-imidazolecarboxamide. 10-Formyltetrahydrofolate + 1-(5'-Phosphoribosyl)-5-amino-4-imidazolecarboxamide <=> Tetrahydrofolate + 1-(5'-Phosphoribosyl)-5-formamido-4-imidazolecarboxamide (R04560, EC 2.1.2.3). Catalysed by phosphoribosylaminoimidazolecarboxamide formyltransferase / IMP cyclohydrolase: AVR78_05805.
11. 1-(5'-Phosphoribosyl)-5-formamido-4-imidazolecarboxamide <=> IMP. IMP + H2O <=> 1-(5'-Phosphoribosyl)-5-formamido-4-imidazolecarboxamide (R01127, EC 3.5.4.10). Catalysed by phosphoribosylaminoimidazolecarboxamide formyltransferase / IMP cyclohydrolase: AVR78_05805.

Reaction sequence 2
1. IMP => Xanthosine 5'-phosphate. IMP + NAD+ + H2O <=> Xanthosine 5'-phosphate + NADH + H+ (R01130, EC 1.1.1.205). Catalysed by IMP dehydrogenase: AVR78_23780.
2. Xanthosine 5'-phosphate => GMP. ATP + Xanthosine 5'-phosphate + Ammonia <=> AMP + Diphosphate + GMP (R01230, EC 6.3.5.2). Catalysed by GMP synthase (glutamine-hydrolysing): AVR78_17915, AVR78_18110, AVR78_23775. Alternatively: ATP + Xanthosine 5'-phosphate + L-Glutamine + H2O <=> AMP + Diphosphate + GMP + L-Glutamate (R01231, EC 6.3.5.2). Catalysed by GMP synthase (glutamine-hydrolysing): AVR78_17915, AVR78_18110, AVR78_23775.
3. GMP <=> GDP. ATP + GMP <=> ADP + GDP (R00332, EC 2.7.4.8). Catalysed by guanylate kinase: AVR78_03860.
4. GDP <=> GTP. ATP + GDP <=> ADP + GTP (R00330, EC 2.7.4.6). Catalysed by nucleoside-diphosphate kinase: AVR78_23835.

Reaction sequence 3
1. IMP => N6-(1,2-Dicarboxyethyl)-AMP. GTP + IMP + L-Aspartate <=> GDP + Orthophosphate + N6-(1,2-Dicarboxyethyl)-AMP (R01135, EC 6.3.4.4). Catalysed by adenylosuccinate synthase: AVR78_06795.
2. N6-(1,2-Dicarboxyethyl)-AMP => AMP. N6-(1,2-Dicarboxyethyl)-AMP <=> Fumarate + AMP (R01083, EC 4.3.2.2). Catalysed by adenylosuccinate lyase: AVR78_14760.
3. AMP <=> ADP. ATP + AMP <=> 2 ADP (R00127, EC 2.7.4.3). Catalysed by adenylate kinase: AVR78_10665.
4. ADP <=> ATP. ATP + NDP <=> ADP + Nucleoside triphosphate (R00331, EC 2.7.4.6). Catalysed by nucleoside-diphosphate kinase: AVR78_23835.

Reaction sequence 4
1. ADP => dADP. dADP + Thioredoxin disulfide + H2O <=> Thioredoxin + ADP (R02017, EC 1.17.4.1). Catalysed by ribonucleoside-diphosphate reductase alpha chain: AVR78_22480, AVR78_24805; ribonucleoside-diphosphate reductase beta chain: AVR78_22485, AVR78_24810.
2. dADP <=> dATP. ATP + dADP <=> ADP + dATP (R01137, EC 2.7.4.6). Catalysed by nucleoside-diphosphate kinase: AVR78_23835.
3. New starting compound: GDP => dGDP. dGDP + Thioredoxin disulfide + H2O <=> GDP + Thioredoxin (R02019, EC 1.17.4.1). Catalysed by ribonucleoside-diphosphate reductase alpha chain: AVR78_22480, AVR78_24805; ribonucleoside-diphosphate reductase beta chain: AVR78_22485, AVR78_24810.
4. dGDP <=> dGTP. ATP + dGDP <=> ADP + dGTP (R01857, EC 2.7.4.6). Catalysed by nucleoside-diphosphate kinase: AVR78_23835.
5. New starting compound: CDP => dCDP. dCDP + Thioredoxin disulfide + H2O <=> Thioredoxin + CDP (R02024, EC 1.17.4.1). Catalysed by ribonucleoside-diphosphate reductase alpha chain: AVR78_22480, AVR78_24805; ribonucleoside-diphosphate reductase beta chain: AVR78_22485, AVR78_24810.
6. dCDP => dCTP. ATP + dCDP <=> ADP + dCTP (R02326, EC 2.7.4.6). Catalysed by nucleoside-diphosphate kinase: AVR78_23835.
7. New starting compound: UDP => dUDP. dUDP + Thioredoxin disulfide + H2O <=> Thioredoxin + UDP (R02018, EC 1.17.4.1). Catalysed by ribonucleoside-diphosphate reductase alpha chain: AVR78_22480, AVR78_24805; ribonucleoside-diphosphate reductase beta chain: AVR78_22485, AVR78_24810.
8. dUDP => dUTP. ATP + dUDP <=> ADP + dUTP (R02331, EC 2.7.4.6). Catalysed by nucleoside-diphosphate kinase: AVR78_23835.

Reaction sequence 5 (genes listed for only part of it)
1. Xanthine => Urate. Reaction R02103 or R02107. No gene is listed for this step.
2. Urate => 5-Hydroxyisourate. Urate + NADH + H+ + Oxygen <=> 5-Hydroxyisourate + NAD+ + H2O (R09514, EC 1.14.13.113). Catalysed by FAD-dependent urate hydroxylase: AVR78_17435.
3. 5-Hydroxyisourate => 5-Hydroxy-2-oxo-4-ureido-2,5-dihydro-1H-imidazole-5-carboxylate. 5-Hydroxyisourate + H2O <=> 5-Hydroxy-2-oxo-4-ureido-2,5-dihydro-1H-imidazole-5-carboxylate (R06601, EC 3.5.2.17). Catalysed by 5-hydroxyisourate hydrolase: AVR78_17450, AVR78_10965.
4. 5-Hydroxy-2-oxo-4-ureido-2,5-dihydro-1H-imidazole-5-carboxylate => (S)-Allantoin. 5-Hydroxy-2-oxo-4-ureido-2,5-dihydro-1H-imidazole-5-carboxylate <=> (S)-Allantoin + CO2 (R06604, EC 4.1.1.97). Catalysed by 2-oxo-4-hydroxy-4-carboxy-5-ureidoimidazoline decarboxylase: AVR78_17445.
5. (S)-Allantoin <=> Allantoate. (S)-Allantoin + H2O <=> Allantoate (R02425, EC 3.5.2.5). Catalysed by allantoinase: AVR78_17955.
6. Allantoate <=> Urea. Reaction R02422. No gene is listed for this step.

Reaction sequence 6 (genes listed for only part of it)
1. AMP => IMP. Reaction R00181. No gene is listed for this step.
2. IMP => Inosine. IMP + H2O <=> Inosine + Orthophosphate (R01126, EC 3.1.3.5, 3.1.3.-). Catalysed by 5'-nucleotidase: AVR78_12160; 5'/3'-nucleotidase: AVR78_25330; 5'-nucleotidase / UDP-sugar diphosphatase: ushA (AVR78_10700); GMP/IMP 5'-nucleotidase: AVR78_02695.
3. From the substrate of step 1: AMP => Adenosine. AMP + H2O <=> Adenosine + Orthophosphate (R00183, EC 3.1.3.5). Catalysed by 5'-nucleotidase: AVR78_12160; 5'/3'-nucleotidase: AVR78_25330; 5'-nucleotidase / UDP-sugar diphosphatase: ushA.
4. Adenosine => Inosine. Adenosine + H2O <=> Inosine + Ammonia (R01560, EC 3.5.4.4). Catalysed by adenosine deaminase: AVR78_18845; purine-nucleoside/S-methyl-5'-thioadenosine phosphorylase / adenosine deaminase: AVR78_19655, AVR78_24160.
5. Inosine <=> Hypoxanthine. Inosine + Orthophosphate <=> Hypoxanthine + alpha-D-Ribose 1-phosphate (R01863, EC 2.4.2.1). Catalysed by purine-nucleoside phosphorylase: AVR78_08115; purine-nucleoside/S-methyl-5'-thioadenosine phosphorylase / adenosine deaminase: AVR78_19655, AVR78_24160; purine/pyrimidine-nucleoside phosphorylase: AVR78_10035.
6. Hypoxanthine => Xanthine. Reaction R01768 or R01769. No gene is listed for this step.
7. Xanthine => Urate. Reaction R02103 or R02107. No gene is listed for this step.

Reaction sequence 7 (genes listed for only part of it)
1. GMP => Guanosine. GMP + H2O <=> Guanosine + Orthophosphate (R01227, EC 3.1.3.5, 3.1.3.-). Catalysed by 5'-nucleotidase: AVR78_12160; 5'/3'-nucleotidase: AVR78_25330; 5'-nucleotidase / UDP-sugar diphosphatase: ushA; GMP/IMP 5'-nucleotidase: AVR78_02695.
2. Guanosine <=> Guanine. Guanosine + Orthophosphate <=> Guanine + alpha-D-Ribose 1-phosphate (R02147, EC 2.4.2.1). Catalysed by purine-nucleoside phosphorylase: AVR78_08115; purine-nucleoside/S-methyl-5'-thioadenosine phosphorylase / adenosine deaminase: AVR78_19655, AVR78_24160; purine/pyrimidine-nucleoside phosphorylase: AVR78_10035.
3. Guanine => Xanthine. Guanine + H2O <=> Xanthine + Ammonia (R01676, EC 3.5.4.3). Catalysed by guanine deaminase: AVR78_17975, AVR78_23225.
4. Xanthine => Urate. Reaction R02103 or R02107. No gene is listed for this step.

Further reactions
- D-Ribose 5-phosphate => 5-Phospho-alpha-D-ribose 1-diphosphate. ATP + D-Ribose 5-phosphate <=> AMP + 5-Phospho-alpha-D-ribose 1-diphosphate (R01049, EC 2.7.6.1). Catalysed by ribose-phosphate pyrophosphokinase: AVR78_20330.
- 1-(5'-Phosphoribosyl)-5-amino-4-imidazolecarboxamide <=> 5-Amino-4-imidazolecarboxyamide. 1-(5'-Phosphoribosyl)-5-amino-4-imidazolecarboxamide + Diphosphate <=> 5-Amino-4-imidazolecarboxyamide + 5-Phospho-alpha-D-ribose 1-diphosphate (R04378, EC 2.4.2.7). Catalysed by adenine phosphoribosyltransferase: AVR78_10640.
- AMP => Adenine. AMP + H2O <=> Adenine + D-Ribose 5-phosphate (R00182, EC 3.2.2.4). Catalysed by AMP nucleosidase: AVR78_21360; pyrimidine/purine-5'-nucleotide nucleosidase: AVR78_25490.
- Adenine => Hypoxanthine. Adenine + H2O <=> Hypoxanthine + Ammonia (R01244, EC 3.5.4.2). Catalysed by adenine deaminase: AVR78_22020.
- Hypoxanthine => IMP. IMP + Diphosphate <=> Hypoxanthine + 5-Phospho-alpha-D-ribose 1-diphosphate (R01132, EC 2.4.2.8). Catalysed by hypoxanthine phosphoribosyltransferase: AVR78_08900.
- Adenine <=> Deoxyadenosine. Deoxyadenosine + Orthophosphate <=> Adenine + 2-Deoxy-D-ribose 1-phosphate (R02557, EC 2.4.2.1). Catalysed by purine-nucleoside phosphorylase: AVR78_08115.
- dAMP <=> dADP. ATP + dAMP <=> ADP + dADP (R01547, EC 2.7.4.3). Catalysed by adenylate kinase: AVR78_10665.
- dAMP <=> Deoxyadenosine. dAMP + H2O <=> Deoxyadenosine + Orthophosphate (R02088, EC 3.1.3.5, 3.1.3.89). Catalysed by 5'-nucleotidase: AVR78_12160; 5'/3'-nucleotidase: AVR78_25330; 5'-deoxynucleotidase: AVR78_22705; 5'-nucleotidase / UDP-sugar diphosphatase: ushA.
- Deoxyadenosine => Deoxyinosine. Deoxyadenosine + H2O <=> Deoxyinosine + Ammonia (R02556, EC 3.5.4.4). Catalysed by adenosine deaminase: AVR78_18845.
- Deoxyinosine <=> Hypoxanthine. Deoxyinosine + Orthophosphate <=> Hypoxanthine + 2-Deoxy-D-ribose 1-phosphate (R02748, EC 2.4.2.1). Catalysed by purine-nucleoside phosphorylase: AVR78_08115.
- AMP <=> Adenine. AMP + Diphosphate <=> Adenine + 5-Phospho-alpha-D-ribose 1-diphosphate (R00190, EC 2.4.2.7). Catalysed by adenine phosphoribosyltransferase: AVR78_10640.
- Inosine <=> IMP. ATP + Inosine <=> ADP + IMP (R01131, EC 2.7.1.73). Catalysed by inosine kinase: AVR78_10675.
- Adenosine <=> Adenine. Adenosine + Orthophosphate <=> Adenine + alpha-D-Ribose 1-phosphate (R01561, EC 2.4.2.1). Catalysed by purine-nucleoside phosphorylase: AVR78_08115; purine-nucleoside/S-methyl-5'-thioadenosine phosphorylase / adenosine deaminase: AVR78_19655, AVR78_24160; purine/pyrimidine-nucleoside phosphorylase: AVR78_10035.
- Xanthine => Xanthosine 5'-phosphate. Xanthosine 5'-phosphate + Diphosphate <=> Xanthine + 5-Phospho-alpha-D-ribose 1-diphosphate (R02142, EC 2.4.2.22, 2.4.2.8). Catalysed by hypoxanthine phosphoribosyltransferase: AVR78_08900; xanthine phosphoribosyltransferase: AVR78_09510.
- Xanthosine 5'-phosphate => Xanthosine. Xanthosine 5'-phosphate + H2O <=> Xanthosine + Orthophosphate (R02719, EC 3.1.3.5). Catalysed by 5'-nucleotidase: AVR78_12160; 5'/3'-nucleotidase: AVR78_25330; 5'-nucleotidase / UDP-sugar diphosphatase: ushA.
- Xanthosine <=> Xanthine. Xanthosine + Orthophosphate <=> Xanthine + alpha-D-Ribose 1-phosphate (R02297, EC 2.4.2.1). Catalysed by purine-nucleoside phosphorylase: AVR78_08115; purine/pyrimidine-nucleoside phosphorylase: AVR78_10035.
- (S)-Allantoin <=> (R)(-)-Allantoin (R03925, EC 5.1.99.3). Catalysed by allantoin racemase: AVR78_17960.
- Allantoate => (S)-Ureidoglycine. Allantoate + H2O <=> (S)-Ureidoglycine + Ammonia + CO2 (R02423, EC 3.5.3.9). Catalysed by allantoate deiminase: AVR78_17750.
- Urea => HCO3- + Ammonia. Urea + 2 H2O <=> HCO3- + 2 Ammonia (R13420, EC 3.5.1.5). Catalysed by urease subunit alpha: AVR78_01205; urease subunit beta: AVR78_01200; urease subunit gamma: AVR78_01195.
- Oxalureate => Oxamate + Carbamoyl phosphate. Carbamoyl phosphate + Oxamate <=> Orthophosphate + Oxalureate (R02937, EC 2.1.3.5). Catalysed by oxamate carbamoyltransferase: AVR78_17795.
- Oxamate => Oxalate + Ammonia. Oxamate + H2O <=> Oxalate + Ammonia (R11617, EC 3.5.1.126). Catalysed by oxamate amidohydrolase: AVR78_17785.
- (S)-Ureidoglycine => Glycine + Oxalureate. (S)-Ureidoglycine + Glyoxylate <=> Glycine + Oxalureate (R10908, EC 2.6.1.112). Catalysed by (S)-ureidoglycine---glyoxylate transaminase: AVR78_17755.
- P1,P4-Bis(5'-adenosyl)tetraphosphate => ADP. P1,P4-Bis(5'-adenosyl)tetraphosphate + H2O <=> 2 ADP (R00125, EC 3.6.1.41). Catalysed by bis(5'-nucleosyl)-tetraphosphatase (symmetrical): AVR78_08430.
- ATP => AMP. ATP + H2O <=> AMP + Diphosphate (R00087, EC 3.6.1.9). Catalysed by nucleoside triphosphate diphosphatase: AVR78_25425.
- ATP => 3',5'-Cyclic AMP. ATP <=> 3',5'-Cyclic AMP + Diphosphate (R00089, EC 4.6.1.1). Catalysed by adenylate cyclase, class 1: AVR78_05375.
- 3',5'-Cyclic AMP => AMP. 3',5'-Cyclic AMP + H2O <=> AMP (R00191, EC 3.1.4.53). Catalysed by 3',5'-cyclic-AMP phosphodiesterase: AVR78_01080, AVR78_07300.
- ATP => dATP. ATP + Formate <=> dATP + CO2 + H2O (R11634, EC 1.1.98.6). Catalysed by ribonucleoside-triphosphate reductase (formate): AVR78_07145.
- GMP => IMP. IMP + Ammonia + NADP+ <=> GMP + NADPH + H+ (R01134, EC 1.7.1.7). Catalysed by GMP reductase: AVR78_08755.
- GMP <=> Guanosine. ATP + Guanosine <=> ADP + GMP (R01228, EC 2.7.1.73). Catalysed by inosine kinase: AVR78_10675.
- Guanine => GMP. GMP + Diphosphate <=> Guanine + 5-Phospho-alpha-D-ribose 1-diphosphate (R01229, EC 2.4.2.22, 2.4.2.8). Catalysed by hypoxanthine phosphoribosyltransferase: AVR78_08900; xanthine phosphoribosyltransferase: AVR78_09510.
- dGTP => dGMP. dGTP + H2O <=> dGMP + Diphosphate (R01855, EC 3.6.1.-). Catalysed by XTP/dITP diphosphohydrolase: AVR78_00835.
- dGMP <=> Deoxyguanosine. dGMP + H2O <=> Deoxyguanosine + Orthophosphate (R01968, EC 3.1.3.5, 3.1.3.89). Catalysed by 5'-nucleotidase: AVR78_12160; 5'/3'-nucleotidase: AVR78_25330; 5'-deoxynucleotidase: AVR78_22705; 5'-nucleotidase / UDP-sugar diphosphatase: ushA.
- dGMP <=> dGDP. ATP + dGMP <=> ADP + dGDP (R02090, EC 2.7.4.8). Catalysed by guanylate kinase: AVR78_03860.
- N6-Succino-2-amino-2'-deoxyadenylate => dZMP. N6-Succino-2-amino-2'-deoxyadenylate <=> dZMP + Fumarate (R12851, EC 4.3.2.2). Catalysed by adenylosuccinate lyase: AVR78_14760.
- dZMP => dZDP. dZMP + ATP <=> dZDP + ADP (R12852, EC 2.7.4.8). Catalysed by guanylate kinase: AVR78_03860.
- dZDP => dZTP. dZDP + ATP <=> dZTP + ADP (R12853, EC 2.7.4.6). Catalysed by nucleoside-diphosphate kinase: AVR78_23835.
- Deoxyguanosine <=> Guanine. Deoxyguanosine + Orthophosphate <=> Guanine + 2-Deoxy-D-ribose 1-phosphate (R01969, EC 2.4.2.1). Catalysed by purine-nucleoside phosphorylase: AVR78_08115.
- dGTP => Deoxyguanosine. dGTP + H2O <=> Deoxyguanosine + Triphosphate (R01856, EC 3.1.5.1). Catalysed by dGTPase: AVR78_09125.
- GTP => GMP. GTP + H2O <=> GMP + Diphosphate (R00426, EC 3.6.1.9). Catalysed by nucleoside triphosphate diphosphatase: AVR78_25425.
- GTP => Guanosine 3'-diphosphate 5'-triphosphate. ATP + GTP <=> AMP + Guanosine 3'-diphosphate 5'-triphosphate (R00429, EC 2.7.6.5). Catalysed by GTP pyrophosphokinase: AVR78_25430; GTP diphosphokinase / guanosine-3',5'-bis(diphosphate) 3'-diphosphatase: AVR78_03870.
- Guanosine 3'-diphosphate 5'-triphosphate <=> Guanosine 3',5'-bis(diphosphate). Guanosine 3'-diphosphate 5'-triphosphate + H2O <=> Guanosine 3',5'-bis(diphosphate) + Orthophosphate (R03409, EC 3.6.1.11, 3.6.1.40). Catalysed by exopolyphosphatase / guanosine-5'-triphosphate,3'-diphosphate pyrophosphatase: AVR78_23750, AVR78_05235.
- Guanosine 3',5'-bis(diphosphate) <=> GDP. Guanosine 3',5'-bis(diphosphate) + H2O <=> GDP + Diphosphate (R00336, EC 3.1.7.2). Catalysed by GTP diphosphokinase / guanosine-3',5'-bis(diphosphate) 3'-diphosphatase: AVR78_03870.
- GTP => 3',5'-Cyclic GMP. GTP <=> 3',5'-Cyclic GMP + Diphosphate (R00434, EC 4.6.1.1). Catalysed by adenylate cyclase, class 1: AVR78_05375.
- GTP => dGTP. GTP + Formate <=> dGTP + CO2 + H2O (R11633, EC 1.1.98.6). Catalysed by ribonucleoside-triphosphate reductase (formate): AVR78_07145.
- ITP => IDP. ITP + H2O <=> IDP + Orthophosphate (R00719, EC 3.6.1.73). Catalysed by inosine/xanthosine triphosphatase: AVR78_08160.
- IDP <=> ITP. ATP + IDP <=> ADP + ITP (R00722, EC 2.7.4.6). Catalysed by nucleoside-diphosphate kinase: AVR78_23835.
- ITP => IMP. ITP + H2O <=> IMP + Diphosphate (R00720, EC 3.6.1.66). Catalysed by XTP/dITP diphosphohydrolase: AVR78_00835; nucleoside triphosphate diphosphatase: AVR78_25425.
- ADP-ribose => D-Ribose 5-phosphate. ADP-ribose + H2O <=> AMP + D-Ribose 5-phosphate (R01054, EC 3.6.1.13, 3.6.1.-). Catalysed by ADP-ribose diphosphatase: AVR78_01090, AVR78_04020; ADP compounds hydrolase: AVR78_02685.
- alpha-D-Ribose 1-phosphate <=> D-Ribose 5-phosphate (R01057, EC 5.4.2.2, 5.4.2.7). Catalysed by phosphoglucomutase: AVR78_12255; phosphopentomutase: AVR78_08110.
- XTP => Xanthosine 5'-phosphate. XTP + H2O <=> Xanthosine 5'-phosphate + Diphosphate (R02720, EC 3.6.1.66). Catalysed by XTP/dITP diphosphohydrolase: AVR78_00835.
- dIDP <=> dITP. ATP + dIDP <=> ADP + dITP (R03530, EC 2.7.4.6). Catalysed by nucleoside-diphosphate kinase: AVR78_23835.
- dITP => 2'-Deoxyinosine 5'-phosphate. dITP + H2O <=> 2'-Deoxyinosine 5'-phosphate + Diphosphate (R03531, EC 3.6.1.66). Catalysed by XTP/dITP diphosphohydrolase: AVR78_00835.
- 2',3'-Cyclic AMP => 3'-AMP. 2',3'-Cyclic AMP + H2O <=> 3'-AMP (R03537, EC 3.1.4.16). Catalysed by 2',3'-cyclic-nucleotide 2'-phosphodiesterase / 3'-nucleotidase: AVR78_06945.
- 3'-AMP => Adenosine. 3'-AMP + H2O <=> Adenosine + Orthophosphate (R01562, EC 3.1.3.6). Catalysed by 2',3'-cyclic-nucleotide 2'-phosphodiesterase / 3'-nucleotidase: AVR78_06945; 5'/3'-nucleotidase: AVR78_25330.
- 2',3'-Cyclic GMP => Guanosine 3'-phosphate. 2',3'-Cyclic GMP + H2O <=> Guanosine 3'-phosphate (R05135, EC 3.1.4.16). Catalysed by 2',3'-cyclic-nucleotide 2'-phosphodiesterase / 3'-nucleotidase: AVR78_06945.
- Guanosine 3'-phosphate => Guanosine. Guanosine 3'-phosphate + H2O <=> Guanosine + Orthophosphate (R02148, EC 3.1.3.6). Catalysed by 2',3'-cyclic-nucleotide 2'-phosphodiesterase / 3'-nucleotidase: AVR78_06945; 5'/3'-nucleotidase: AVR78_25330.
- Sulfate => Adenylyl sulfate. ATP + Sulfate <=> Diphosphate + Adenylyl sulfate (R00529, EC 2.7.7.4). Catalysed by sulfate adenylyltransferase subunit 1: AVR78_25365; sulfate adenylyltransferase subunit 2: AVR78_25370.
- Adenylyl sulfate => 3'-Phosphoadenylyl sulfate. ATP + Adenylyl sulfate <=> ADP + 3'-Phosphoadenylyl sulfate (R00509, EC 2.7.1.25). Catalysed by adenylylsulfate kinase: AVR78_25360.

Compounds on the reference map, across all species
ATP; ADP; CO2; Ammonia; AMP; GDP; Glycine; DNA; GTP; RNA; Glyoxylate; 3'-Phosphoadenylyl sulfate; Adenosine 3',5'-bisphosphate; Sulfate; L-Glutamine; ITP; Urea; IDP; D-Ribose 5-phosphate; 5-Phospho-alpha-D-ribose 1-diphosphate; IMP; dATP; GMP; Adenine; Carbamoyl phosphate; dADP; Oxalate; Adenosine; Adenylyl sulfate; Guanine; Hypoxanthine; dGTP; HCO3-; Inosine; ADP-ribose; Deoxyguanosine; dAMP; dGDP; dGMP; Urate; Xanthine; Guanosine; Allantoate; Deoxyadenosine; 3',5'-Cyclic AMP; (S)-Ureidoglycolate; alpha-D-Ribose 1-phosphate; Xanthosine 5'-phosphate; XTP; Oxalureate; 3',5'-Cyclic GMP; Guanosine 3',5'-bis(diphosphate); P1,P4-Bis(5'-adenosyl)tetraphosphate; P1,P4-Bis(5'-guanosyl) tetraphosphate; dIDP; dITP; 3'-AMP; Oxamate; Xanthosine; (S)-Ureidoglycine; (R)(-)-Allantoin; (S)-Allantoin; 2',3'-Cyclic AMP; N-Formiminoglycine; 5-Phosphoribosylamine; Aminoimidazole ribotide; Adenosine tetraphosphate; Inosine 5'-tetraphosphate; N6-(1,2-Dicarboxyethyl)-AMP; 5'-Phosphoribosylglycinamide; 5-Amino-4-imidazolecarboxyamide; 5'-Phosphoribosyl-N-formylglycinamide; P1,P4-Bis(5'-xanthosyl) tetraphosphate; Guanosine 3'-diphosphate 5'-triphosphate; 2-(Formamido)-N1-(5'-phosphoribosyl)acetamidine; 1-(5'-Phosphoribosyl)-5-amino-4-imidazolecarboxamide; 1-(5'-Phosphoribosyl)-5-formamido-4-imidazolecarboxamide; 1-(5-Phospho-D-ribosyl)-5-amino-4-imidazolecarboxylate; 1-(5'-Phosphoribosyl)-5-amino-4-(N-succinocarboxamide)-imidazole; 5-Aminoimidazole; Deoxyinosine; Urate-3-ribonucleoside; 5-Ureido-4-imidazole carboxylate; 5-Amino-4-imidazole carboxylate; Acetyl adenylate; Guanosine 3'-phosphate; 2',3'-Cyclic GMP; Imidazolone; 2'-Deoxyinosine 5'-phosphate; P1,P3-Bis(5'-adenosyl) triphosphate; 5'-Benzoylphosphoadenosine; 5'-Butyrylphosphoinosine; 5-Hydroxyisourate; 5-Hydroxy-2-oxo-4-ureido-2,5-dihydro-1H-imidazole-5-carboxylate; 5-Carboxyamino-1-(5-phospho-D-ribosyl)imidazole; N6-Succino-2-amino-2'-deoxyadenylate; dZMP; dZDP; dZTP; 8-Hydroxyadenine; 2,8-Dihydroxyadenine

Name of this pathway: Purine metabolism - Klebsiella quasipneumoniae
KEGG pathway kqu00230
Class: Metabolism > Nucleotide metabolism

Modules complete in this genome
- De novo purine biosynthesis, PRPP + glutamine => IMP (M00048)
- Adenine ribonucleotide biosynthesis, IMP => ADP,ATP (M00049)
- Guanine ribonucleotide biosynthesis, IMP => GDP,GTP (M00050)
- Deoxyribonucleotide biosynthesis, ADP/GDP/CDP/UDP => dATP/dGTP/dCTP/dUTP (M00053)
- PRPP biosynthesis, ribose-5P => PRPP (M00005)

Related pathways
- Pentose phosphate pathway; Arginine biosynthesis; Alanine, aspartate and glutamate metabolism; Glycine, serine and threonine metabolism; Histidine metabolism; Glyoxylate and dicarboxylate metabolism; Thiamine metabolism; Riboflavin metabolism; Folate biosynthesis
